Alanine and aspartate metabolism in Paeniclostridium sordellii SSCC18838
Subsystem of AGORA2 Paeniclostridium sordellii SSCC18838, a genome-scale metabolic model of Paeniclostridium sordellii SSCC18838, version 2.01. It holds 6 reactions and 13 genes.
Reactions are grouped by the subsystem they have in other AGORA2 strains.

- L-alanine <=> D-alanine in the cytoplasm. Alanine Racemase (EC 5.1.1.1), encoded by Paeniclostridium_sordellii_SSCC18838__.RAST.CDS.3304 or Paeniclostridium_sordellii_SSCC18838__.RAST.CDS.265.
- 2 D-alanine + ATP => ADP + D-Alanyl-D-alanine + H+ + phosphate in the cytoplasm. D-alanine--D-alanine ligase (EC 6.3.2.4), no gene assigned.
- L-aspartate + ATP + Ammonium => AMP + L-asparagine + H+ + Diphosphate in the cytoplasm. asparagine synthetase (EC 6.3.1.1), encoded by Paeniclostridium_sordellii_SSCC18838__.RAST.CDS.708.
- L-asparagine + H2O => L-aspartate + Ammonium in the cytoplasm. L-Asparagine Amidohydrolase / Cyanoamino Acid Metabolism / Nitrogen Metabolism Ec:3.5.1.1 Ec:3.5.1.38, encoded by Paeniclostridium_sordellii_SSCC18838__.RAST.CDS.2889.
- L-aspartate => Fumarate + Ammonium in the cytoplasm. L-aspartase (EC 4.3.1.1), no gene assigned.
- 2-Oxoglutarate + L-aspartate <=> L-glutamate + Oxaloacetate in the cytoplasm. Aspartate Transaminase (EC 2.6.1.1), encoded by Paeniclostridium_sordellii_SSCC18838__.RAST.CDS.2219 or Paeniclostridium_sordellii_SSCC18838__.RAST.CDS.2373 or Paeniclostridium_sordellii_SSCC18838__.RAST.CDS.2667 or Paeniclostridium_sordellii_SSCC18838__.RAST.CDS.1970 or Paeniclostridium_sordellii_SSCC18838__.RAST.CDS.3230 or Paeniclostridium_sordellii_SSCC18838__.RAST.CDS.517 or Paeniclostridium_sordellii_SSCC18838__.RAST.CDS.303 or Paeniclostridium_sordellii_SSCC18838__.RAST.CDS.2311 or Paeniclostridium_sordellii_SSCC18838__.RAST.CDS.2552.